Pyridoxal 5'-phosphate salvage in Pseudolabrys taiwanensis

Class: Cofactor metabolism. Proteins placed by automatic annotation (unreviewed entries).

Sub-pathway: pyridoxal 5'-phosphate from pyridoxine 5'-phosphate
Step 1 of 1: pyridoxal 5'-phosphate synthase (EC 1.4.3.5). Genes: pdxH (DW352_10955, A0A345ZVN7)
  pyridoxine 5'-phosphate + O2 = pyridoxal 5'-phosphate + H2O2 [RHEA:15149]
  pyridoxamine 5'-phosphate + O2 + H2O = pyridoxal 5'-phosphate + H2O2 + NH4(+) [RHEA:15817]
